Organism: Roseateles chitinivorans. Proteins placed by automatic annotation (unreviewed entries).

Member: ethanolamine ammonia-lyase (EC 4.3.1.7). Genes: eutC (CS062_05400, A0A2G9CD34), eutB (CS062_05405, A0A2G9CD38)
  ethanolamine = acetaldehyde + NH4(+) [RHEA:15313]

Pathway: ethanolamine degradation (amine and polyamine degradation) in Roseateles chitinivorans.
